EMBL GEMs Bifidobacterium tsurumiense JCM 13495: Tyrosine, Tryptophan, and Phenylalanine Metabolism
Organism: Bifidobacterium tsurumiense JCM 13495
20 reactions and 17 genes.
The model file names no subsystems; reactions are grouped by the subsystem or pathway that their identifiers have in BiGG, VMH, KEGG or MetaCyc, so a group may be only a fragment of its pathway.

1. 3-deoxy-D-arabino-heptulosonate 7-phosphate synthetase, EC 2.5.1.54
   D-Erythrose 4-phosphate + H2O + Phosphoenolpyruvate -> 2-Dehydro-3-deoxy-D-arabino-heptonate 7-phosphate + Phosphate  (cytosol)
   Genes: WP_026641589.1 or WP_081890986.1

2. 3-dehydroquinate synthase, EC 4.2.3.4
   2-Dehydro-3-deoxy-D-arabino-heptonate 7-phosphate -> 3-Dehydroquinate + Phosphate  (cytosol)
   Genes: WP_026642015.1

3. 3-dehydroquinate dehydratase, irreversible, EC 4.2.1.10
   3-Dehydroquinate -> 3-Dehydroshikimate + H2O  (cytosol)
   Genes: WP_026642016.1 or WP_026642102.1

4. Shikimate dehydrogenase, EC 1.1.1.282
   3-Dehydroshikimate + H+ + NADPH <-> NADP+ + Shikimate  (cytosol)
   Genes: WP_034533718.1

5. Shikimate kinase, EC 2.7.1.71
   ATP + Shikimate -> ADP + H+ + Shikimate 5-phosphate  (cytosol)

6. 3-phosphoshikimate 1-carboxyvinyltransferase, EC 2.5.1.19
   Phosphoenolpyruvate + Shikimate 5-phosphate <-> 5-O-(1-Carboxyvinyl)-3-phosphoshikimate + Phosphate  (cytosol)
   Genes: WP_026641989.1

7. Chorismate synthase, EC 4.2.3.5
   5-O-(1-Carboxyvinyl)-3-phosphoshikimate -> Chorismate + Phosphate  (cytosol)
   Genes: WP_026642014.1

8. Anthranilate synthase, EC 4.1.3.27
   Chorismate + L-Glutamine -> Anthranilate + L-Glutamate + H+ + Pyruvate  (cytosol)
   Genes: WP_026642229.1

9. Anthranilate phosphoribosyltransferase, EC 2.4.2.18
   Anthranilate + 5-Phospho-alpha-D-ribose 1-diphosphate -> Diphosphate + N-(5-Phospho-D-ribosyl)anthranilate  (cytosol)
   Genes: WP_026642570.1

10. Phosphoribosylanthranilate isomerase (irreversible), EC 5.3.1.24
   N-(5-Phospho-D-ribosyl)anthranilate -> 1-(2-Carboxyphenylamino)-1-deoxy-D-ribulose 5-phosphate  (cytosol)
   Genes: WP_026642960.1

11. Indole-3-glycerol-phosphate synthase, EC 4.1.1.48
   1-(2-Carboxyphenylamino)-1-deoxy-D-ribulose 5-phosphate + H+ -> C'-(3-Indolyl)-glycerol 3-phosphate + CO2 + H2O  (cytosol)

12. Tryptophan synthase (indoleglycerol phosphate), EC 4.2.1.20
   C'-(3-Indolyl)-glycerol 3-phosphate + L-Serine -> Glyceraldehyde 3-phosphate + H2O + L-Tryptophan  (cytosol)
   Genes: WP_026642230.1 and WP_026642231.1

13. Tryptophan synthase (indoleglycerol phosphate), EC 4.2.1.20
   C'-(3-Indolyl)-glycerol 3-phosphate -> Glyceraldehyde 3-phosphate + Indole  (cytosol)
   Genes: WP_026642230.1 and WP_026642231.1

14. Tryptophan synthase (indole), EC 4.2.1.20
   Indole + L-Serine -> H2O + L-Tryptophan  (cytosol)
   Genes: WP_026642230.1 and WP_026642231.1

15. Phenylalanine transaminase, EC 2.6.1.9
   2-Oxoglutarate + L-Phenylalanine <-> L-Glutamate + Phenylpyruvate  (cytosol)
   Genes: WP_026641640.1 or WP_026642707.1

16. Tyrosine transaminase, EC 2.6.1.1, 2.6.1.5, 2.6.1.57
   2-Oxoglutarate + L-Tyrosine <-> 3-(4-Hydroxyphenyl)pyruvate + L-Glutamate  (cytosol)
   Genes: WP_026641640.1

17. Chorismate mutase, EC 5.4.99.5
   Chorismate -> Prephenate  (cytosol)

18. Prephenate dehydrogenase, EC 1.3.1.12
   NAD+ + Prephenate -> 3-(4-Hydroxyphenyl)pyruvate + CO2 + NADH  (cytosol)
   Genes: WP_081693577.1

19. Prephenate dehydratase, EC 4.2.1.91
   H+ + Prephenate -> CO2 + H2O + Phenylpyruvate  (cytosol)
   Genes: WP_026642543.1

20. Indole 3 pyruvate decarboxylase, EC 4.1.1.74
   H+ + Indolepyruvate <-> CO2 + Indole 3 acetaldehyde  (cytosol)